One subsystem of Minicystis-rosea (paromita98/RECONSTRUCTION-OF-GENOME-SCALE-METABOLIC-MODEL), a genome-scale metabolic model of Minicystis rosea: 9 reactions.

1. 3alpha,7alpha,12alpha-Trihydroxy-5beta-cholanate:NAD+ 7-oxidoreductase, EC 1.1.1.159
   NAD + Cholate → H+ + NADH + 3alpha,12alpha-Dihydroxy-7-oxo-5beta-cholanate  (cytosol)

2. 7beta-hydroxysteroid dehydrogenase, EC 1.1.1.201
   H+ + NADPH + 3alpha,12alpha-Dihydroxy-7-oxo-5beta-cholanate ⇌ NADP + Ursocholate  (cytosol)

3. 7beta-Hydroxysteroid:NADP+ 7-oxidoreductase, EC 1.1.1.201
   NADP + 7beta-Hydroxysteroid ⇌ H+ + NADPH + 7-Oxosteroid  (cytosol)

4. chenodeoxycholate dehydrogenase chenodeoxycholate dehydrogenase, EC 1.1.1.159
   NAD + Chenodiol → H+ + NADH + (3alpha,5beta)-3-hydroxy-7-oxocholan-24-oate  (cytosol)

5. 7-hydroxysteroid dehydrogenase, EC 1.1.1.201
   H+ + NADPH + (3alpha,5beta)-3-hydroxy-7-oxocholan-24-oate → NADP + Ursodiol  (cytosol)

6. 7-alpha hydroxysteroid dehydrogenase, NAD+ dependent, cholate specific, EC 1.1.1.159
   NAD [cytosol] + Cholate [extracellular space] → H+ [cytosol] + NADH [cytosol] + 3alpha,12alpha-Dihydroxy-7-oxo-5beta-cholanate [extracellular space]

7. 7-beta hydroxysteroid dehydrogenase, NAD+ dependent, ursocholate specific, EC 1.1.1.201
   H+ [cytosol] + NADH [cytosol] + 3alpha,12alpha-Dihydroxy-7-oxo-5beta-cholanate [extracellular space] ⇌ NAD [cytosol] + Ursocholate [extracellular space]

8. 7-alpha hydroxysteroid dehydrogenase, NAD+ dependent, EC 1.1.1.159
   NAD [cytosol] + Chenodiol [extracellular space] → H+ [cytosol] + NADH [cytosol] + (3alpha,5beta)-3-hydroxy-7-oxocholan-24-oate [extracellular space]

9. 7-beta hydroxysteroid dehydrogenase, NAD+ dependent, EC 1.1.1.201
   H+ [cytosol] + NADH [cytosol] + (3alpha,5beta)-3-hydroxy-7-oxocholan-24-oate [extracellular space] → NAD [cytosol] + Ursodiol [extracellular space]

Subsystem: PWY-8254